One carbon pool by folate - Populus trichocarpa (black cottonwood)
KEGG pathway pop00670
Organism: Populus trichocarpa (black cottonwood) (Eukaryotes > Plants > Eudicots > Willow family)
Derived from the reference map by orthology, which does not show that the pathway is active here.
Class: Metabolism > Metabolism of cofactors and vitamins

[Betaine biosynthesis, choline => betaine (module M00555, complete in this genome)]
Step 1: Choline => Betaine aldehyde. Choline + Oxygen + 2 Reduced ferredoxin + 2 H+ <=> Betaine aldehyde + 2 H2O + 2 Oxidized ferredoxin (R07409, EC 1.14.15.7). Catalysed by choline monooxygenase: 7485492.
Step 2: Betaine aldehyde => Betaine. Betaine aldehyde + NAD+ + H2O <=> Betaine + NADH + 2 H+ (R02565, EC 1.2.1.8). Catalysed by betaine-aldehyde dehydrogenase: 7462540, 7484775; aldehyde dehydrogenase family 7 member A1: 7475079, 7477690. Alternatively: Betaine aldehyde + NADP+ + H2O <=> Betaine + NADPH + 2 H+ (R02566, EC 1.2.1.8). Catalysed by betaine-aldehyde dehydrogenase: 7462540, 7484775; aldehyde dehydrogenase family 7 member A1: 7475079, 7477690.

[Methionine degradation (module M00035, partly present)]
Step 1: L-Methionine => S-Adenosyl-L-methionine. Orthophosphate + Diphosphate + S-Adenosyl-L-methionine <=> ATP + L-Methionine + H2O (R00177, EC 2.5.1.6). Catalysed by S-adenosylmethionine synthetase: 18100144, 18109929, 7468135, 7478878, 7495188, 7498224.
Step 2: S-Adenosyl-L-methionine => S-Adenosyl-L-homocysteine. S-Adenosyl-L-methionine + DNA cytosine <=> S-Adenosyl-L-homocysteine + 5-Methylcytosine in DNA (R04858, EC 2.1.1.37). Catalysed by DNA (cytosine-5)-methyltransferase 1: 112325061, 18096996, 7463012, 7483264, 7484095; DNA (cytosine-5)-methyltransferase 3: 18098684.
Step 3: S-Adenosyl-L-homocysteine => L-Homocysteine. S-Adenosyl-L-homocysteine + H2O <=> Adenosine + L-Homocysteine (R00192, EC 3.13.2.1). Catalysed by adenosylhomocysteinase: 18107099, 7495837.
Step 4: L-Serine + L-Homocysteine => L-Cystathionine. Reaction R01290. No gene is listed for this step.

[C1-unit interconversion, prokaryotes (module M00140, partly present)]
Step 1: Tetrahydrofolate <=> 5,10-Methylenetetrahydrofolate. 5,10-Methylenetetrahydrofolate + Glycine + H2O <=> Tetrahydrofolate + L-Serine (R00945, EC 2.1.2.1). Catalysed by glycine hydroxymethyltransferase: 18094907, 18107098, 7455512, 7461640, 7461838, 7462269, 7463188, 7469117, 7497767.
Step 2: 5,10-Methylenetetrahydrofolate <=> 5,10-Methenyltetrahydrofolate. Reaction R01220. No gene is listed for this step.
Step 3: 5,10-Methenyltetrahydrofolate <=> 10-Formyltetrahydrofolate. Reaction R01655. No gene is listed for this step.
Step 4: 10-Formyltetrahydrofolate <=> Tetrahydrofolate. Tetrahydrofolate + Formate + ATP <=> ADP + Orthophosphate + 10-Formyltetrahydrofolate (R00943, EC 6.3.4.3). Catalysed by formate--tetrahydrofolate ligase: 7455752, 7463602.

[Further reactions]
- Tetrahydrofolate <=> 5,10-Methylenetetrahydrofolate. [Protein]-S8-aminomethyldihydrolipoyllysine + Tetrahydrofolate <=> Dihydrolipoylprotein + 5,10-Methylenetetrahydrofolate + Ammonia (R04125, EC 2.1.2.10). Catalysed by glycine cleavage system T protein (aminomethyltransferase): 18097363, 18111215.
- 5,10-Methylenetetrahydrofolate <=> Dihydrofolate. dUMP + 5,10-Methylenetetrahydrofolate <=> Dihydrofolate + dTMP (R02101, EC 2.1.1.45). Catalysed by dihydrofolate reductase / thymidylate synthase: 7456362, 7470002, 7477628.
- Dihydrofolate <=> Tetrahydrofolate. Tetrahydrofolate + NAD+ <=> Dihydrofolate + NADH + H+ (R00936, EC 1.5.1.3). Catalysed by dihydrofolate reductase / thymidylate synthase: 7456362, 7470002, 7477628.
- Dihydrofolate <=> Tetrahydrofolate. Tetrahydrofolate + NADP+ <=> Dihydrofolate + NADPH + H+ (R00939, EC 1.5.1.3). Catalysed by dihydrofolate reductase / thymidylate synthase: 7456362, 7470002, 7477628.
- 5,10-Methylenetetrahydrofolate => 5-Methyltetrahydrofolate. 5-Methyltetrahydrofolate + NAD+ <=> 5,10-Methylenetetrahydrofolate + NADH + H+ (R07168, EC 1.5.1.54). Catalysed by methylenetetrahydrofolate reductase (NADH): 18106383, 7465595.
- 5,10-Methenyltetrahydrofolate => Folinic acid. Folinic acid <=> 5,10-Methenyltetrahydrofolate + H2O (R02300, EC 2.1.2.10). Catalysed by glycine cleavage system T protein (aminomethyltransferase): 18097363, 18111215.
- Folinic acid => 5,10-Methenyltetrahydrofolate. ATP + Folinic acid + H+ <=> ADP + Orthophosphate + 5,10-Methenyltetrahydrofolate (R02301, EC 6.3.3.2). Catalysed by 5-formyltetrahydrofolate cyclo-ligase: 7469235, 7483458.
- 5,10-Methenyltetrahydrofolate => Tetrahydrofolate. 5'-Phosphoribosylglycinamide + 5,10-Methenyltetrahydrofolate + H2O <=> 5'-Phosphoribosyl-N-formylglycinamide + Tetrahydrofolate (R04326, EC 2.1.2.2). Catalysed by phosphoribosylglycinamide formyltransferase: 18103829.
- 10-Formyltetrahydrofolate => Tetrahydrofolate. 10-Formyltetrahydrofolate + H2O <=> Formate + Tetrahydrofolate (R00944, EC 3.5.1.10). Catalysed by formyltetrahydrofolate deformylase: 18094609, 7461982.
- 10-Formyltetrahydrofolate <=> Tetrahydrofolate. 10-Formyltetrahydrofolate + 5'-Phosphoribosylglycinamide <=> Tetrahydrofolate + 5'-Phosphoribosyl-N-formylglycinamide (R04325, EC 2.1.2.2). Catalysed by phosphoribosylglycinamide formyltransferase: 18103829.
- 10-Formyltetrahydrofolate <=> Tetrahydrofolate. 10-Formyltetrahydrofolate + 1-(5'-Phosphoribosyl)-5-amino-4-imidazolecarboxamide <=> Tetrahydrofolate + 1-(5'-Phosphoribosyl)-5-formamido-4-imidazolecarboxamide (R04560, EC 2.1.2.3). Catalysed by phosphoribosylaminoimidazolecarboxamide formyltransferase / IMP cyclohydrolase: 7459793.
- L-Homocysteine => L-Methionine. S-Methyl-L-methionine + L-Homocysteine <=> 2 L-Methionine (R11063, EC 2.1.1.10). Catalysed by homocysteine S-methyltransferase: 7464849, 7466898, 7467500, 7474182, 7480020.
- Folate => Tetrahydrofolate. Tetrahydrofolate + 2 NAD+ <=> Folate + 2 NADH + 2 H+ (R00937, EC 1.5.1.3). Catalysed by dihydrofolate reductase / thymidylate synthase: 7456362, 7470002, 7477628.
- Folate => Tetrahydrofolate. Tetrahydrofolate + 2 NADP+ <=> Folate + 2 NADPH + 2 H+ (R00940, EC 1.5.1.3). Catalysed by dihydrofolate reductase / thymidylate synthase: 7456362, 7470002, 7477628.
- Folate <=> Dihydrofolate. Dihydrofolate + NAD+ <=> Folate + NADH + H+ (R02235, EC 1.5.1.3). Catalysed by dihydrofolate reductase / thymidylate synthase: 7456362, 7470002, 7477628.
- Folate <=> Dihydrofolate. Dihydrofolate + NADP+ <=> Folate + NADPH + H+ (R02236, EC 1.5.1.3). Catalysed by dihydrofolate reductase / thymidylate synthase: 7456362, 7470002, 7477628.

[Other genes on the map]
- 7470701: glycine dehydrogenase (decarboxylating), mitochondrial [K00281; EC 1.4.4.2]
- 7471086: dihydrolipoyl dehydrogenase 2, mitochondrial [K00382; EC 1.8.1.4]
- 7485860: LOW QUALITY PROTEIN: dihydrolipoyl dehydrogenase 2, mitochondrial-like [K00382; EC 1.8.1.4]
- 7485915: dihydrolipoyl dehydrogenase 2, chloroplastic isoform X2 [K00382; EC 1.8.1.4]
- 7489415: dihydrolipoyl dehydrogenase 2, chloroplastic [K00382; EC 1.8.1.4]
- 18094192: glycine cleavage system H protein [K02437]
- 18096946: glycine cleavage system H protein [K02437]
- 7453995: glycine cleavage system H protein [K02437]
- 7481801: glycine cleavage system H protein [K02437]

[Modules complete in this genome]
- Tetrahydrofolate biosynthesis, GTP => THF (M00126)
- Betaine biosynthesis, choline => betaine (M00555)
- Glycine cleavage system (M00621)
